Csa15g031200 targets
Camelina sativa, PlantRegMap

Method: promoter motif matches that lie in conserved elements or pass the FunTFBS conservation filter

Targets with a functional binding site (FunTFBS) (84):
Csa00532s060 Csa01g010720 Csa01g025090 Csa02g034950 Csa02g037600 Csa02g064380 Csa03g014380 Csa03g028160 Csa03g060650 Csa03g061670 Csa04g025860 Csa04g028780 Csa04g051860 Csa04g052940 Csa05g002640 Csa05g015380 Csa05g017320 Csa05g023410 Csa05g041900 Csa05g064720 Csa05g089950 Csa06g015580 Csa06g018750 Csa06g019800 Csa07g003900
Csa07g003910 Csa07g008380 Csa07g012650 Csa07g040280 Csa07g040290 Csa07g046810 Csa07g060710 Csa08g005170 Csa08g023560 Csa08g056510 Csa09g008640 Csa09g041140 Csa09g051580 Csa09g058790 Csa09g077680 Csa10g008090 Csa10g044850 Csa11g026310 Csa11g053690 Csa11g059020 Csa11g059030 Csa11g081550 Csa11g085350 Csa11g091080 Csa11g094410
Csa11g101700 Csa12g002420 Csa12g004320 Csa12g004330 Csa12g040620 Csa12g042930 Csa12g046860 Csa13g002050 Csa13g002900 Csa14g063950 Csa14g064970 Csa15g011340 Csa15g021690 Csa15g021700 Csa15g032430 Csa16g008170 Csa16g035840 Csa16g051320 Csa17g048770 Csa17g076470 Csa17g076480 Csa17g093750 Csa18g016300 Csa18g025880 Csa18g031910
Csa18g033920 Csa18g038220 Csa19g013400 Csa19g014320 Csa19g033350 Csa19g038020 Csa19g040370 Csa19g052240 Csa20g066680
